A KEGG organism pathway
Organism: Actinomyces slackii (Prokaryotes > Bacteria > Actinomycetota > Actinomyces)
Projected from a reference pathway through KEGG orthologs, so not all of it need apply to this organism.

## Interactions and regulation (reference wiring, genes placed by orthology)
* luxS is linked to R-THMF (relation type not given).

## Genes
* luxS (NCTC11923_00587): S-ribosylhomocysteine lyase [K07173; EC 4.4.1.21]
* trpE (NCTC11923_01639): Anthranilate synthase component 1 [K01657; EC 4.1.3.27]
* trpG (NCTC11923_01638): Anthranilate synthase component II [K01658; EC 4.1.3.27]
* wbbL_3 (NCTC11923_02546): dTDP-Rha:alpha-D-GlcNAc-pyrophosphate polyprenol, alpha-3-L-rhamnosyltransferase [K12990; EC 2.4.1.-]
* aroH_1 (NCTC11923_01703): Phospho-2-dehydro-3-deoxyheptonate aldolase [K01626; EC 2.5.1.54]
* aroH_2 (NCTC11923_02449): Phospho-2-dehydro-3-deoxyheptonate aldolase [K01626; EC 2.5.1.54]
* NCTC11923_00273: Fibronectin type III domain [K20276]
* fadD_1 (NCTC11923_02219): Long-chain-fatty-acid--CoA ligase [K01897; EC 6.2.1.3]
* fadD_2 (NCTC11923_02220): Long-chain-fatty-acid--CoA ligase [K01897; EC 6.2.1.3]
* NCTC11923_02345: Long-chain-fatty-acid--CoA ligase FadD15 [K01897; EC 6.2.1.3]
* NCTC11923_02346: Long-chain-fatty-acid--CoA ligase FadD15 [K01897; EC 6.2.1.3]
* crp (NCTC11923_00728): cAMP regulatory protein [K10914]
* ribD (NCTC11923_00309): Riboflavin biosynthesis protein RibD [K11752; EC 3.5.4.26, 1.1.1.193]
* oppA (NCTC11923_00021): Periplasmic oligopeptide-binding protein precursor [K15580]
* dppB (NCTC11923_00020): Dipeptide transport system permease protein dppB [K15581]
* gsiD (NCTC11923_00019): Glutathione transport system permease protein gsiD [K15582]
* gsiA_1 (NCTC11923_00018): Glutathione import ATP-binding protein GsiA [K10823, K15583]
* NCTC11923_00017: Probable monoacyl phosphatidylinositol tetramannoside-binding protein LpqW precursor [K02035]
* gsiB (NCTC11923_00101): Glutathione-binding protein gsiB precursor [K02035]
* hbpA (NCTC11923_01446): Hemin-binding lipoprotein [K02035]
* sapC (NCTC11923_00100): Peptide transport system permease protein sapC [K02033, K02034]
* gsiC (NCTC11923_01447): Glutathione transport system permease protein gsiC [K02033]
* gsiA_4 (NCTC11923_01448): Glutathione import ATP-binding protein GsiA [K02031, K02034]
* gsiA_3 (NCTC11923_00103): Glutathione import ATP-binding protein GsiA [K02031]
* gsiA_2 (NCTC11923_00102): Glutathione import ATP-binding protein GsiA [K02032]
* gsiA_5 (NCTC11923_01449): Glutathione import ATP-binding protein GsiA [K02032]
* misCB (NCTC11923_00542): Membrane protein YidC 1 [K03217]
* bprV (NCTC11923_00474): Extracellular basic protease precursor [K14645; EC 3.4.21.-]
* NCTC11923_02678: preprotein translocase subunit SecE [K03073]
* NCTC11923_01825: preprotein translocase subunit SecG [K03075]
* secY (NCTC11923_01060): preprotein translocase subunit SecY [K03076]
* NCTC11923_02007: preprotein translocase subunit YajC [K03210]
* secA (NCTC11923_02509): preprotein translocase subunit SecA [K03070; EC 7.4.2.8]
* ftsY (NCTC11923_02311): Cell division protein FtsY homolog [K03110]
* ffh (NCTC11923_02304): p48 [K03106; EC 3.6.5.4]
* NCTC11923_01922: Fluoroquinolones export ATP-binding protein Rv2688c/MT2762 [K20490]
* NCTC11923_01923: lantibiotic protection ABC transporter permease subunit, MutE/EpiE family [K20491]

## Compounds on the reference map, across all species
Oxygen; Orthophosphate; Sulfate; Succinate semialdehyde; 4-Aminobutanoate; L-Noradrenaline; L-Adrenaline; L-Fucose; N-Butyryl-L-homoserine lactone; N-(3-Oxooctanoyl)homoserine lactone; N-Heptanoylhomoserine lactone; N-(3-Hydroxy-7-cis-tetradecenoyl)homoserine lactone; 2-Heptyl-3-hydroxy-quinolone; AI-2; 3',5'-Cyclic diGMP; CAI-1; N-Acyl-L-homoserine lactone; cis-11-Methyl-2-dodecenoic acid; 2-Heptyl-4(1H)-quinolone; N-(4-Coumaroyl)-L-homoserine lactone; (4S)-4-Hydroxy-5-phosphooxypentane-2,3-dione; N-(3-Hydroxybutanoyl)-L-homoserine lactone; N-Hexanoyl-L-homoserine lactone; N-(3-Oxohexanoyl)-L-homoserine lactone; N-Octanoyl-L-homoserine lactone; N-3-Hydroxyoctanoyl-L-homoserine lactone; N-3-Oxo-dodecanoyl-L-homoserine lactone; cis-2-Dodecenoic acid; AIP-1; CSP; CSP; Blp; SHP2; SHP3; cCF10; iCF10; cAD1; iAD1; ComX pheromone; PhrA pentapeptide; PhrC pentapeptide; PhrE pentapeptide; PhrF pentapeptide; PhrG pentapeptide; PhrH pentapeptide; PhrK pentapeptide; NprX peptide; PapR peptide; AIP-2; AIP-3; AIP-4; AgrD peptide; AgrD1 peptide; GBAP; R-THMF

This pathway is Quorum sensing - Actinomyces slackii.
KEGG pathway asla02024
Class: Cellular Processes > Cellular community - prokaryotes

Quorum sensing (QS) is a regulatory system that allows bacteria to share information about cell density and adjust gene expression accordingly. All QS bacteria produce and release chemical signal molecules called autoinducers (AIs) that increase in concentration as a function of cell density. The most commonly studied AIs belong to one of the following three categories: acylated homoserine lactones, also referred to as AI-1, used by Gram-negative bacteria; peptide signals, used by Gram-positive bacteria; and AI-2, used by both Gram-negative and Gram-positive bacteria. QS can be divided into at least 4 steps: production of AIs by the bacterial cell; release of AIs, either actively or passively, into the surrounding environment; recognition of AIs by specific receptors; and leading to changes in gene regulation once they exceed a threshold concentration. The processes controlled by QS include virulence, competence, conjugation, antibiotic production, motility, sporulation, and biofilm formation.
